Pathway: D-Amino acid metabolism - Alistipes shahii
KEGG pathway ash00470
Organism: Alistipes shahii (Prokaryotes > Bacteria > Bacteroidota > Alistipes)
Genes are placed on KEGG's reference pathway by orthology. The organism may not use every step.
Class: Metabolism > Metabolism of other amino acids

Reactions
  L-Alanine <=> D-Alanine (R00401, EC 5.1.1.1). Catalysed by Alr-MurF fusion protein: AL1_26280.
  D-Glutamine => D-Glutamate. D-Glutamine + H2O <=> D-Glutamate + Ammonia (R01579, EC 3.5.1.2). Catalysed by glutaminase: AL1_03000.
  D-Glutamate => UDP-N-acetylmuramoyl-L-alanyl-D-glutamate. ATP + UDP-N-acetylmuramoyl-L-alanine + D-Glutamate <=> ADP + Orthophosphate + UDP-N-acetylmuramoyl-L-alanyl-D-glutamate (R02783, EC 6.3.2.9). Catalysed by UDP-N-acetylmuramoylalanine--D-glutamate ligase: AL1_15580.
  meso-2,6-Diaminoheptanedioate => L-Lysine. meso-2,6-Diaminoheptanedioate <=> L-Lysine + CO2 (R00451, EC 4.1.1.20). Catalysed by diaminopimelate decarboxylase: AL1_05600.

Compounds on the reference map, across all species
Pyruvate; L-Glutamate; 2-Oxoglutarate; Oxaloacetate; Glycine; L-Alanine; L-Lysine; L-Aspartate; L-Arginine; L-Glutamine; L-Serine; L-Methionine; L-Ornithine; L-Phenylalanine; Acetaldehyde; L-Cysteine; D-Alanine; Putrescine; L-Histidine; L-Proline; Phenylpyruvate; L-Threonine; D-Glutamate; D-Aspartate; 5-Aminopentanoate; 2,5-Dioxopentanoate; D-Ornithine; N-Acetyl-L-glutamate; LL-2,6-Diaminoheptanedioate; meso-2,6-Diaminoheptanedioate; UDP-N-acetylmuramoyl-L-alanyl-D-glutamate; D-Lysine; D-Serine; D-Proline; D-Arginine; D-Cysteine; D-Glutamine; D-Threonine; D-Methionine; D-Alanyl-D-alanine; 5-Amino-2-oxopentanoic acid; Hydroxyproline; 4-Methylthio-2-oxobutanoic acid; Bacitracin; Cadaverine; D-Lombricine; 5-Oxo-D-proline; D-Phenylalanine; N-Phospho-D-lombricine; 6-Amino-2-oxohexanoate; 2-Amino-4-oxopentanoic acid; cis-4-Hydroxy-D-proline; 1-Pyrroline-2-carboxylate; 5-Guanidino-2-oxopentanoate; 5-D-Glutamyl-D-glutamyl-peptide; (2R,4S)-2,4-Diaminopentanoate; O-D-Alanyl-poly(ribitol phosphate); 1-Pyrroline-4-hydroxy-2-carboxylate; D-Alanyl-alanyl-poly(glycerolphosphate); (2R,5S)-2,5-Diaminohexanoate; N-Acetyl-D-phenylalanine; 2-Amino-5-oxohexanoate; Linatine; 2-Oxo-4-hydroxy-5-aminovalerate; Pyrrole-2-carboxylate; D-Histidine; Staphylopine; (2S)-2-Amino-4-{[(1R)-1-carboxy-2-(1H-imidazol-4-yl)ethyl]amino}butanoate; N-Acetyl-D-glutamate

Related pathways
  Glycolysis / Gluconeogenesis; Citrate cycle (TCA cycle); Alanine, aspartate and glutamate metabolism; Glycine, serine and threonine metabolism; Cysteine and methionine metabolism; Lysine biosynthesis; Lysine degradation; Arginine and proline metabolism; Histidine metabolism; Peptidoglycan biosynthesis; Pyruvate metabolism
